Organism: Oryza meridionalis
Source: OmeridionalisCyc enzyme list, placed on PMN pathways by enzyme name (computationally predicted pathway/genome database)

Reaction steps:
1. GMP + H2O => guanosine + phosphate (EC 3.1.3.5)
   no enzyme is linked to this step in the database
2. guanosine + H2O => D-ribofuranose + guanine (EC 3.2.2.1)
   no enzyme is linked to this step in the database
3. H+ + H2O + guanine => xanthine + ammonium (EC 3.5.4.3)
   enzyme: guanine deaminase, encoded by OMERI07G07130, OMERI03G36820
4. xanthine + NAD+ + H2O <=> urate + NADH + H+ (EC 1.17.1.4)
   enzyme: xanthine:NAD+ oxidoreductase, encoded by OMERI02G27720

Genes (3): OMERI07G07130, OMERI03G36820, OMERI02G27720

Pathway name: guanosine nucleotides degradation II

Identifier: PWY-6606
Pathway class: Guanosine Nucleotide Degradation
Part of: superpathway of guanosine nucleotides degradation (plants)
Evidence in the reference record: computational

Summary (from the reference record of this pathway):
General Background The distinction between nucleoside degradation and salvage is not always straight forward. A general rule is that degradation pathways start with the nucleotide forms and convert them to simpler forms, eventually leading to complete mineralization, while salvage pathways start with either the nucleoside or the free base form, and convert those to the nucleotide forms. Nucleotide recycling is achieved by a combination of both types - a nucleotide is partially degraded via a degradation pathway, but the products are shuttled into a salvage pathway rather then towrds complete mineralization. About This Pathway In most plants, purine nucleotides are completely degraded to CO2 and ammonia via the ureides S-allantoin and allantoate. This degradation proceeds via the intermediates xanthine and urate. The initial step of GMP degradation in this pathway is the conversion of GMP to guanosine, which can be degraded to xanthine via guanine. The enzyme that converts guanosine to guanine, guanosine deaminase, has been reported in fungi [PMID 7551735] and green plants. A different route from guanosine to xanthine is described in guanosine nucleotides degradation I. xanthine is converted to urate by xanthine dehydrogenase [PMID 14726515], and the latter is converted to S-allantoin as described in urate degradation to allantoin. This plant/fungal pathway is very similar to that found in mammals. However, mammals do not have the enzyme guanosine deaminase (EC 3.5.4.15) and instead use purine nucleoside phosphorylase (EC 2.4.2.1) [PMID 14725335] (see pathway guanosine nucleotides degradation III).
